Viral life cycle - HIV-1 - Thiopseudomonas alkaliphila
KEGG pathway pbb03250
Organism: Thiopseudomonas alkaliphila (Prokaryotes > Bacteria > other Gammaproteobacteria > Thiopseudomonas)
Derived from the reference map by orthology, which does not show that the pathway is active here.
Class: Genetic Information Processing > Information processing in viruses

Genes
  AKN87_03210: peptidylprolyl isomerase [K03767; EC 5.2.1.8]
